Organism: Intestinirhabdus alba. Proteins placed by automatic annotation (unreviewed entries).

Sub-pathway: protoheme from protoporphyrin-IX
Step 1 of 1: protoporphyrin ferrochelatase (EC 4.98.1.1); coproporphyrin ferrochelatase (EC 4.99.1.9). Genes: hemH (GJV78_00485, A0A6L6IGH2)
  heme b + 2 H(+) = protoporphyrin IX + Fe(2+) [RHEA:22584]
  Fe-coproporphyrin III + 2 H(+) = coproporphyrin III + Fe(2+) [RHEA:49572]

Not placed at a step:
Other members. Genes: hemY (GJV78_15230, A0A6L6IS11)

Pathway: protoheme biosynthesis (porphyrin-containing compound metabolism) in Intestinirhabdus alba.
